Organism: Sphaerisporangium krabiense. Proteins placed by automatic annotation (unreviewed entries).

Sub-pathway: L-histidine from 5-phospho-alpha-D-ribose 1-diphosphate
Step 1 of 9: ATP phosphoribosyltransferase (EC 2.4.2.17). Genes: hisG (BJ981_006796, A0A7W8ZBL7)
  1-(5-phospho-beta-D-ribosyl)-ATP + diphosphate = 5-phospho-alpha-D-ribose 1-diphosphate + ATP [RHEA:18473]
Step 2 of 9: phosphoribosyl-ATP diphosphatase (EC 3.6.1.31). Genes: hisE (BJ981_006795, A0A7W8ZBU1)
  1-(5-phospho-beta-D-ribosyl)-ATP + H2O = 1-(5-phospho-beta-D-ribosyl)-5'-AMP + diphosphate + H(+) [RHEA:22828]
Step 3 of 9: phosphoribosyl-AMP cyclohydrolase (EC 3.5.4.19); phosphoribosyl-ATP diphosphatase (EC 3.6.1.31). Genes: hisI (BJ981_005066, A0A7W8Z8E2)
  1-(5-phospho-beta-D-ribosyl)-5'-AMP + H2O = 1-(5-phospho-beta-D-ribosyl)-5-[(5-phospho-beta-D-ribosylamino)methylideneamino]imidazole-4-carboxamide [RHEA:20049]
  1-(5-phospho-beta-D-ribosyl)-ATP + H2O = 1-(5-phospho-beta-D-ribosyl)-5'-AMP + diphosphate + H(+) [RHEA:22828]
Step 4 of 9: 1-(5-phosphoribosyl)-5-[(5-phosphoribosylamino)methylideneamino]imidazole-4-carboxamide isomerase (EC 5.3.1.16). Genes: hisA (BJ981_005051, A0A7W8Z8D2)
  1-(5-phospho-beta-D-ribosyl)-5-[(5-phospho-beta-D-ribosylamino)methylideneamino]imidazole-4-carboxamide = 5-[(5-phospho-1-deoxy-D-ribulos-1-ylimino)methylamino]-1-(5-phospho-beta-D-ribosyl)imidazole-4-carboxamide [RHEA:15469]
Step 5 of 9: imidazole glycerol-phosphate synthase (EC 4.3.2.10). Genes: hisF (BJ981_005052, A0A7W8Z967)
  5-[(5-phospho-1-deoxy-D-ribulos-1-ylimino)methylamino]-1-(5-phospho-beta-D-ribosyl)imidazole-4-carboxamide + L-glutamine = D-erythro-1-(imidazol-4-yl)glycerol 3-phosphate + 5-amino-1-(5-phospho-beta-D-ribosyl)imidazole-4-carboxamide + L-glutamate + H(+) [RHEA:24793]
Step 5 of 9: imidazole glycerol-phosphate synthase (EC 4.3.2.10); glutaminase (EC 3.5.1.2). Genes: hisH (BJ981_005049, A0A7W9DTF8)
  5-[(5-phospho-1-deoxy-D-ribulos-1-ylimino)methylamino]-1-(5-phospho-beta-D-ribosyl)imidazole-4-carboxamide + L-glutamine = D-erythro-1-(imidazol-4-yl)glycerol 3-phosphate + 5-amino-1-(5-phospho-beta-D-ribosyl)imidazole-4-carboxamide + L-glutamate + H(+) [RHEA:24793]
  L-glutamine + H2O = L-glutamate + NH4(+) [RHEA:15889]
Step 6 of 9: imidazoleglycerol-phosphate dehydratase (EC 4.2.1.19). Genes: hisB (BJ981_005047, A0A7W9DSB4)
  D-erythro-1-(imidazol-4-yl)glycerol 3-phosphate = 3-(imidazol-4-yl)-2-oxopropyl phosphate + H2O [RHEA:11040]
Step 7 of 9: histidinol-phosphate transaminase (EC 2.6.1.9). Genes: hisC (BJ981_001740, A0A7W8Z236), hisC (BJ981_005046, A0A7W9DS60)
  L-histidinol phosphate + 2-oxoglutarate = 3-(imidazol-4-yl)-2-oxopropyl phosphate + L-glutamate [RHEA:23744]
Step 8 of 9: histidinol-phosphatase (EC 3.1.3.15). Genes: BJ981_003352 (A0A7W9DQQ8)
  L-histidinol phosphate + H2O = L-histidinol + phosphate [RHEA:14465]
Step 9 of 9: histidinol dehydrogenase (EC 1.1.1.23). Genes: hisD (BJ981_005045, A0A7W9DSA0)
  L-histidinol + 2 NAD(+) + H2O = L-histidine + 2 NADH + 3 H(+) [RHEA:20641]

Not placed at a step:
Other members. Genes: BJ981_005192 (A0A7W8Z8P4)

Pathway: L-histidine biosynthesis (amino-acid biosynthesis) in Sphaerisporangium krabiense.
